MapMan bin: Carbohydrate metabolism > starch metabolism > degradation
Species: Lonicera japonica
Database: MapMan bin assignment (PLAZA 5.0)
Identifier: 3.2.3
Parent bin: Carbohydrate metabolism > starch metabolism
Child terms with annotated genes: Carbohydrate metabolism > starch metabolism > degradation > phosphorylation (5); Carbohydrate metabolism > starch metabolism > degradation > dephosphorylation (3); Carbohydrate metabolism > starch metabolism > degradation > hydrolysis and phosphorolysis (30); Carbohydrate metabolism > starch metabolism > degradation > sugar translocation (3); Carbohydrate metabolism > starch metabolism > degradation > maltose metabolism (2)

Carbohydrate metabolism > starch metabolism > degradation > phosphorylation (5):
- Lj4A805T24
- Lj4A85G32
- Lj6C809G13
- Lj6C311G3
- Lj4A85G31

Carbohydrate metabolism > starch metabolism > degradation > dephosphorylation (3):
Lj2C25G14, Lj1A965T43, Lj7A592T43

Carbohydrate metabolism > starch metabolism > degradation > hydrolysis and phosphorolysis (30):
Lj1A754T66, Lj1A754T69, Lj1C754T5, Lj1C889T5, Lj2A23T70, Lj2A251G51, Lj2A252T54, Lj2C23T6, Lj3A1042T89, Lj4A16G126, Lj4A55T45, Lj4A802G107, Lj4C116T10, Lj4C877G13, Lj4C96G16, Lj6A639T43, Lj6A669G30, Lj6A793T95, Lj6C74T13, Lj6C8T1, Lj7C513G4, Lj8A319T58, Lj8A319T59, Lj8A319T60, Lj8A320G45,
Lj8A320T42, Lj8A320T43, Lj8A321G36, Lj8A321T34, Lj8A321T35

Carbohydrate metabolism > starch metabolism > degradation > sugar translocation (3):
- Lj4A190G76
- Lj2C441T12
- Lj3A883T53

Carbohydrate metabolism > starch metabolism > degradation > maltose metabolism (2):
Lj2A1075G33, Lj2A411T33
